Fatty acids biosynthesis in Yimella cx-51

Genome GCF_017654605.1 (Actinomycetota); 10 of 15 orthologous groups present.

- FabD, Malonyl CoA-acyl carrier protein transacylase (COG0331; EC 2.3.1.39): J5M86_RS06005 (WP_188060298.1, 329 aa)
  holo-[ACP] + malonyl-CoA = malonyl-[ACP] + CoA
- FabH, 3-oxoacyl-[acyl-carrier-protein] synthase III (COG0332; EC 2.3.1.41;EC 2.3.1.180): J5M86_RS06000 (WP_188060297.1, 345 aa)
  a fatty acyl-[ACP] + malonyl-[ACP] + H(+) = a 3-oxoacyl-[ACP] + holo-[ACP] + CO2; malonyl-[ACP] + acetyl-CoA + H(+) = 3-oxobutanoyl-[ACP] + CO2 + CoA
- FabG, 3-oxoacyl-[acyl-carrier-protein] reductase (COG1028; EC 1.1.1.100): J5M86_RS00285 (WP_188061410.1, 333 aa), J5M86_RS01455 (WP_255427451.1, 177 aa), J5M86_RS02825 (WP_188059614.1, 248 aa), J5M86_RS04210 (WP_188061486.1, 258 aa), J5M86_RS04270 (WP_188061475.1, 248 aa), J5M86_RS06900 (WP_188060809.1, 250 aa), J5M86_RS07140 (WP_188060765.1, 237 aa), J5M86_RS09010 (WP_244328564.1, 114 aa), J5M86_RS10215 (WP_244328313.1, 503 aa), J5M86_RS11335 (WP_188059328.1, 286 aa), J5M86_RS12075 (WP_188059195.1, 452 aa), J5M86_RS12150 (WP_188059184.1, 251 aa), J5M86_RS12230 (WP_188059171.1, 254 aa), J5M86_RS15425 (WP_188060938.1, 109 aa)
  a (3R)-hydroxyacyl-[ACP] + NADP(+) = a 3-oxoacyl-[ACP] + NADPH + H(+)
- FabI, Enoyl-[acyl-carrier-protein] reductase (COG0623; EC 1.3.1.9): J5M86_RS07145 (WP_188060764.1, 253 aa)
  a 2,3-saturated acyl-[ACP] + NAD(+) = a (2E)-enoyl-[ACP] + NADH + H(+)
- FabB, 3-oxoacyl-[acyl-carrier-protein] synthase (COG0304; EC 2.3.1.41): J5M86_RS05990 (WP_188060295.1, 414 aa)
  a fatty acyl-[ACP] + malonyl-[ACP] + H(+) = a 3-oxoacyl-[ACP] + holo-[ACP] + CO2
- PaaJ, Acetyl-CoA acetyltransferase (COG0183; EC 2.3.1.9): J5M86_RS02550 (WP_188059656.1, 164 aa), J5M86_RS03280 (WP_188059539.1, 407 aa), J5M86_RS08545 (WP_188061036.1, 412 aa), J5M86_RS10390 (WP_188060422.1, 400 aa), J5M86_RS12080 (WP_188059194.1, 426 aa), J5M86_RS13930 (WP_188058882.1, 398 aa)
  2 acetyl-CoA = acetoacetyl-CoA + CoA
- FadB, 3-hydroxyacyl-CoA dehydrogenase (COG1250; EC 1.1.1.35): J5M86_RS08550 (WP_188061035.1, 698 aa), J5M86_RS10405 (WP_188060419.1, 562 aa), J5M86_RS13055 (WP_188059034.1, 295 aa)
  a (3S)-3-hydroxyacyl-CoA + NAD(+) = a 3-oxoacyl-CoA + NADH + H(+)
- CaiD, Enoyl-CoA hydratase/carnithine racemase (COG1024; EC 4.2.1.17;EC 4.2.1.149): J5M86_RS02725 (WP_188059628.1, 253 aa), J5M86_RS04135 (WP_188061503.1, 259 aa), J5M86_RS04385 (WP_188061454.1, 246 aa), J5M86_RS06020 (WP_188060301.1, 294 aa), J5M86_RS08550 (WP_188061035.1, 698 aa), J5M86_RS10280 (WP_188060441.1, 263 aa), J5M86_RS11145 (WP_188059363.1, 263 aa), J5M86_RS13610 (WP_188058936.1, 266 aa), J5M86_RS14560 (WP_188061264.1, 329 aa)
  (1) a 4-saturated-(3S)-3-hydroxyacyl-CoA = a (3E)-enoyl-CoA + H2O. (2) a (3S)-3-hydroxyacyl-CoA = a (2E)-enoyl-CoA + H2O; (R)-carnitinyl-CoA = crotonobetainyl-CoA + H2O
- CaiA, Acyl-CoA dehydrogenase (COG1960; EC 1.3.99.-): J5M86_RS00960 (WP_188059983.1, 620 aa), J5M86_RS04045 (WP_188061524.1, 393 aa), J5M86_RS04175 (WP_188061498.1, 388 aa), J5M86_RS05390 (WP_188060192.1, 551 aa), J5M86_RS05650 (WP_188060239.1, 418 aa), J5M86_RS05655 (WP_188060240.1, 444 aa), J5M86_RS07865 (WP_188061197.1, 405 aa), J5M86_RS11300 (WP_188059335.1, 390 aa), J5M86_RS11305 (WP_188059334.1, 356 aa), J5M86_RS12090 (WP_188059192.1, 645 aa), J5M86_RS12145 (WP_188059185.1, 381 aa), J5M86_RS12225 (WP_188059172.1, 382 aa), J5M86_RS13270 (WP_188058996.1, 393 aa)
- AcpP, Acyl carrier protein (COG0236): J5M86_RS05995 (WP_188060296.1, 82 aa)
Not found in this genome: AccA (COG0825), AccB (COG0511), AccC (COG0439), AccD (COG0777), FabA (COG0764)
